Pyridoxal phosphate biosynthesis in Candidatus Protochlamydia naegleriophila KNic

Genome GCF_001499655.1 (Chlamydiota); 4 of 8 orthologous groups present.

- dxs, Deoxyxylulose-5-phosphate synthase (COG1154; EC 2.2.1.7): PNK_RS04705 (WP_059060610.1, 636 aa)
- pdxH, Pyridoxine/pyridoxamine 5'-phosphate oxidase (COG0259; EC 1.4.3.5): PNK_RS01260 (WP_059059807.1, 213 aa), PNK_RS02430 (WP_197560222.1, 197 aa)
- SNZ1, Pyridoxal 5'-phosphate synthase subunit PdxS (COG0214; EC 4.3.3.6): PNK_RS01245 (WP_032124889.1, 301 aa)
- SNZ2, Pyridoxal 5'-phosphate synthase subunit PdxT (glutamine amidotransferase) (COG0311; EC 4.3.3.6): PNK_RS01250 (WP_059059805.1, 194 aa)
Not found in this genome: PdxB (COG1052), pdxA (COG1995), pdxJ (COG0854), pdxK (COG2240)
